LPS core biosynthesis in Thermodesulfobium narugense DSM 14796

Class: Bacterial outer membrane biogenesis. Proteins placed by automatic annotation (unreviewed entries).

Member: lipid IVA 3-deoxy-D-manno-octulosonic acid transferase (EC 2.4.99.12). Genes: Thena_1394 (M1E9A7)
  lipid IVA (E. coli) + CMP-3-deoxy-beta-D-manno-octulosonate = alpha-Kdo-(2->6)-lipid IVA (E. coli) + CMP + H(+) [RHEA:28066]
